Polypeptide chain elongation in Pochonia chlamydosporia 170

Class: Protein biosynthesis. Proteins placed by automatic annotation (unreviewed entries).

Member. Genes: VFPPC_07147 (A0A179F9S5)
  ATP + H2O = ADP + phosphate + H(+) [RHEA:13065]
Other members. Genes: MEF1 (VFPPC_01117, A0A179G7B5)
